Organism: Bifidobacterium dolichotidis. Proteins placed by automatic annotation (unreviewed entries).

Sub-pathway: chorismate from D-erythrose 4-phosphate and phosphoenolpyruvate
Step 1 of 7: 3-deoxy-7-phosphoheptulonate synthase (EC 2.5.1.54). Genes: D2E26_1082 (A0A430FQC8), D2E26_1080 (A0A430FQD5)
  D-erythrose 4-phosphate + phosphoenolpyruvate + H2O = 7-phospho-2-dehydro-3-deoxy-D-arabino-heptonate + phosphate [RHEA:14717]
Step 2 of 7: 3-dehydroquinate synthase (EC 4.2.3.4); shikimate kinase (EC 2.7.1.71). Genes: aroB (D2E26_0516, A0A430FSU5)
  7-phospho-2-dehydro-3-deoxy-D-arabino-heptonate = 3-dehydroquinate + phosphate [RHEA:21968]
  shikimate + ATP = 3-phosphoshikimate + ADP + H(+) [RHEA:13121]
Step 3 of 7: 3-dehydroquinate dehydratase (EC 4.2.1.10). Genes: aroQ (D2E26_0517, A0A430FSS9)
  3-dehydroquinate = 3-dehydroshikimate + H2O [RHEA:21096]
Step 4 of 7: shikimate dehydrogenase (NADP(+)) (EC 1.1.1.25). Genes: D2E26_0580 (A0A430FT66)
  shikimate + NADP(+) = 3-dehydroshikimate + NADPH + H(+) [RHEA:17737]
Step 6 of 7: 3-phosphoshikimate 1-carboxyvinyltransferase (EC 2.5.1.19). Genes: aroA (D2E26_0469, A0A430FSP4)
  3-phosphoshikimate + phosphoenolpyruvate = 5-O-(1-carboxyvinyl)-3-phosphoshikimate + phosphate [RHEA:21256]
Step 7 of 7: chorismate synthase (EC 4.2.3.5). Genes: aroC (D2E26_0515, A0A430FSV3)
  5-O-(1-carboxyvinyl)-3-phosphoshikimate = chorismate + phosphate [RHEA:21020]

Pathway: chorismate biosynthesis (metabolic intermediate biosynthesis) in Bifidobacterium dolichotidis.
